XMP biosynthesis via de novo pathway in Segatella copri DSM 18205

Class: Purine metabolism. Proteins placed by automatic annotation (unreviewed entries).

Sub-pathway: XMP from IMP
Step 1 of 1: IMP dehydrogenase (EC 1.1.1.205). Genes: guaB (PREVCOP_05652, D1PEK2)
  IMP + NAD(+) + H2O = XMP + NADH + H(+) [RHEA:11708]
